Organism: Halomonas chromatireducens. Proteins placed by automatic annotation (unreviewed entries).

Sub-pathway: pyridoxine 5'-phosphate from D-erythrose 4-phosphate
Step 2 of 5: 4-phosphoerythronate dehydrogenase (EC 1.1.1.290). Genes: pdxB (LOKO_02657, A0A0X8HFJ2)
  4-phospho-D-erythronate + NAD(+) = (R)-3-hydroxy-2-oxo-4-phosphooxybutanoate + NADH + H(+) [RHEA:18829]
Step 3 of 5: phosphoserine transaminase (EC 2.6.1.52). Genes: serC (LOKO_01617, A0A0X8HDP7)
  4-(phosphooxy)-L-threonine + 2-oxoglutarate = (R)-3-hydroxy-2-oxo-4-phosphooxybutanoate + L-glutamate [RHEA:16573]
  O-phospho-L-serine + 2-oxoglutarate = 3-phosphooxypyruvate + L-glutamate [RHEA:14329]
Step 4 of 5: 4-hydroxythreonine-4-phosphate dehydrogenase (EC 1.1.1.262). Genes: pdxA1 (LOKO_02191, A0A120JW55)
  4-(phosphooxy)-L-threonine + NAD(+) = 3-amino-2-oxopropyl phosphate + CO2 + NADH [RHEA:32275]
Step 5 of 5: pyridoxine 5'-phosphate synthase (EC 2.6.99.2). Genes: pdxJ (LOKO_02076, A0A0X8HEH1)
  3-amino-2-oxopropyl phosphate + 1-deoxy-D-xylulose 5-phosphate = pyridoxine 5'-phosphate + phosphate + 2 H2O + H(+) [RHEA:15265]

Pathway: pyridoxine 5'-phosphate biosynthesis (cofactor biosynthesis) in Halomonas chromatireducens.
